Organism: Rattus norvegicus (translated from human by orthology)
Evidence: text mining, prediction, high-throughput screens or automatic expansion of pathway diagrams; not curated as such by hand

Text-mined or predicted regulation:
Src (Proto-oncogene tyrosine-protein kinase Src) acts on [this gene product] [Sparser; PMID 18706391, 29743287]
Fyn acts on [this gene product] [NetworKIN; PMID 17570479]
Igf1r (Insulin-like growth factor 1 receptor) acts on [this gene product] [NetworKIN; PMID 17570479]
Esr1 induces transcription of [this gene product] [ExTRI; PMID 24129571]
Tbp induces transcription of [this gene product] [ExTRI; PMID 10666281]
Transcription factors without a cited paper, each regulates transcription of [this gene product]: A0A8I5ZMQ8, Ets1, Fos, Hnf4a, Tfap2c [PAZAR, DoRothEA confidence D]; A6K2T4 [ENCODE-proximal, ReMap, DoRothEA confidence D]; Cebpz, Irf3 [ReMap, DoRothEA confidence D]; Myc [RegNetwork, TRED, DoRothEA confidence D]; Nfyb [HOCOMOCO, JASPAR, ReMap, DoRothEA confidence C]; Sp1 [ENCODE-proximal]
Phosphorylation at Ser326 by Atr [Sparser; PMID 28451587]
Phosphorylation at Ser457 by Atr [Sparser; PMID 28451587]; A6J4J4 [Sparser; PMID 28451587]
Phosphorylation at Ser459 by Atr [Sparser; PMID 28451587]; A6J4J4 [Sparser; PMID 28451587]
Phosphorylation at Tyr805 by Src [Sparser; PMID 18706391, 29743287]; Sh2d2a [REACH; PMID 15752563]

Target: Vcp
Identifier: P46462
Protein name: Transitional endoplasmic reticulum ATPase